Fatty acid beta-oxidation in Brevibacterium siliguriense

Class: Lipid metabolism. Proteins placed by automatic annotation (unreviewed entries).

Member: 3-hydroxyacyl-CoA dehydrogenase (EC 1.1.1.35). Genes: SAMN04489752_3202 (A0A1H1X5G3)
  a (3S)-3-hydroxyacyl-CoA + NAD(+) = a 3-oxoacyl-CoA + NADH + H(+) [RHEA:22432]
